MapMan bin: RNA processing > organelle machinery > RNA modification > C-to-U RNA editing > PPR-type RNA editing factor activities > RNA editing factor (MEF35)
Species: Oryza sativa ssp. indica
Database: MapMan bin assignment (PLAZA 5.0)
Identifier: 16.11.3.3.4.25
Parent bin: RNA processing > organelle machinery > RNA modification > C-to-U RNA editing > PPR-type RNA editing factor activities

Genes assigned to this bin (1):
- OsR498G1120686600.01
